alpha-Linolenic acid metabolism - Camelina sativa (false flax)
KEGG pathway csat00592
Organism: Camelina sativa (false flax) (Eukaryotes > Plants > Eudicots > Mustard family)
Projected from a reference pathway through KEGG orthologs, so not all of it need apply to this organism.
Class: Metabolism > Lipid metabolism

Jasmonic acid biosynthesis (module M00113, complete in this genome):
Step 1: (9Z,12Z,15Z)-Octadecatrienoic acid => 13(S)-HPOT. (9Z,12Z,15Z)-Octadecatrienoic acid + Oxygen <=> 13(S)-HPOT (R07869, EC 1.13.11.12). Catalysed by lipoxygenase: 104701360, 104701936, 104710269, 104712857, 104740437, 104750555, 104751101, 104756072, 104772992, 104772994, 104775852, 104780363, 104780364, 104787768, 104788700, 104790766, 104790767.
Step 2: 13(S)-HPOT => (9Z,15Z)-(13S)-12,13-Epoxyoctadeca-9,11,15-trienoic acid. 13(S)-HPOT <=> (9Z,15Z)-(13S)-12,13-Epoxyoctadeca-9,11,15-trienoic acid + H2O (R07863, EC 4.2.1.92). Catalysed by hydroperoxide dehydratase: 104725217, 104760703, 104771391.
Step 3: (9Z,15Z)-(13S)-12,13-Epoxyoctadeca-9,11,15-trienoic acid <=> (9S,13S,15Z)-12-Oxophyto-10,15-dienoate (R03402, EC 5.3.99.6). Catalysed by allene oxide cyclase: 104710341, 104710342, 104710345, 104710348, 104714963, 104739983, 104755611, 104772239, 104779760, 104779762, 104779776, 104790190, 104790191, 104790194.
Step 4: (9S,13S,15Z)-12-Oxophyto-10,15-dienoate => (9S,13S,15Z)-12-Oxo-10,11-dihydrophyto-15-enoate. (9S,13S,15Z)-12-Oxo-10,11-dihydrophyto-15-enoate + NADP+ <=> (9S,13S,15Z)-12-Oxophyto-10,15-dienoate + NADPH + H+ (R03401, EC 1.3.1.42). Catalysed by 12-oxophytodienoic acid reductase: 104699268, 104702438, 104713336, 104739533, 104747216, 104748627, 104751566, 104755131, 104756136, 104766577, 104775915.
Step 5: (9S,13S,15Z)-12-Oxo-10,11-dihydrophyto-15-enoate => OPC8-CoA. ATP + (9S,13S,15Z)-12-Oxo-10,11-dihydrophyto-15-enoate + CoA <=> AMP + Diphosphate + OPC8-CoA (R07887, EC 6.2.1.-). Catalysed by OPC-8:0 CoA ligase 1: 104724160, 104756401, 104776169, 104778798.
Step 6: OPC8-CoA => trans-2-Enoyl-OPC8-CoA. OPC8-CoA + FAD <=> trans-2-Enoyl-OPC8-CoA + FADH2 (R07888, EC 1.3.3.6). Catalysed by acyl-CoA oxidase: 104711730, 104718683, 104723425, 104727159, 104731909, 104739183, 104742877, 104754789, 104762678, 104764178, 104781021, 104784208, 104785976, 104791430, 104792336.
Step 7: trans-2-Enoyl-OPC8-CoA => 3-Oxo-OPC8-CoA. 3-Hydroxy-OPC8-CoA <=> trans-2-Enoyl-OPC8-CoA + H2O (R07889, EC 4.2.1.17). Catalysed by enoyl-CoA hydratase/3-hydroxyacyl-CoA dehydrogenase: 104717299, 104730438, 104764393. Alternatively: 3-Hydroxy-OPC8-CoA + NAD+ <=> 3-Oxo-OPC8-CoA + NADH + H+ (R07890, EC 1.1.1.211, 1.1.1.35). Catalysed by enoyl-CoA hydratase/3-hydroxyacyl-CoA dehydrogenase: 104717299, 104730438, 104764393.
Step 8: 3-Oxo-OPC8-CoA => OPC6-CoA. OPC6-CoA + Acetyl-CoA <=> CoA + 3-Oxo-OPC8-CoA (R07891, EC 2.3.1.16). Catalysed by acetyl-CoA acyltransferase 1: 109125386.
Step 9: OPC6-CoA => trans-2-Enoyl-OPC6-CoA. OPC6-CoA + FAD <=> trans-2-Enoyl-OPC6-CoA + FADH2 (R07892, EC 1.3.3.6). Catalysed by acyl-CoA oxidase: 104711730, 104718683, 104723425, 104727159, 104731909, 104739183, 104742877, 104754789, 104762678, 104764178, 104781021, 104784208, 104785976, 104791430, 104792336.
Step 10: trans-2-Enoyl-OPC6-CoA => 3-Oxo-OPC6-CoA. 3-Hydroxy-OPC6-CoA <=> trans-2-Enoyl-OPC6-CoA + H2O (R07893, EC 4.2.1.17). Catalysed by enoyl-CoA hydratase/3-hydroxyacyl-CoA dehydrogenase: 104717299, 104730438, 104764393. Alternatively: 3-Hydroxy-OPC6-CoA + NAD+ <=> 3-Oxo-OPC6-CoA + NADH + H+ (R07894, EC 1.1.1.211, 1.1.1.35). Catalysed by enoyl-CoA hydratase/3-hydroxyacyl-CoA dehydrogenase: 104717299, 104730438, 104764393.
Step 11: 3-Oxo-OPC6-CoA => OPC4-CoA. OPC4-CoA + Acetyl-CoA <=> CoA + 3-Oxo-OPC6-CoA (R07895, EC 2.3.1.16). Catalysed by acetyl-CoA acyltransferase 1: 109125386.
Step 12: OPC4-CoA => trans-2-Enoyl-OPC4-CoA. OPC4-CoA + FAD <=> trans-2-Enoyl-OPC4-CoA + FADH2 (R07896, EC 1.3.3.6). Catalysed by acyl-CoA oxidase: 104711730, 104718683, 104723425, 104727159, 104731909, 104739183, 104742877, 104754789, 104762678, 104764178, 104781021, 104784208, 104785976, 104791430, 104792336.
Step 13: trans-2-Enoyl-OPC4-CoA => 3-Oxo-OPC4-CoA. 3-Hydroxy-OPC4-CoA <=> trans-2-Enoyl-OPC4-CoA + H2O (R07897, EC 4.2.1.17). Catalysed by enoyl-CoA hydratase/3-hydroxyacyl-CoA dehydrogenase: 104717299, 104730438, 104764393. Alternatively: 3-Hydroxy-OPC4-CoA + NAD+ <=> 3-Oxo-OPC4-CoA + NADH + H+ (R07898, EC 1.1.1.211, 1.1.1.35). Catalysed by enoyl-CoA hydratase/3-hydroxyacyl-CoA dehydrogenase: 104717299, 104730438, 104764393.
Step 14: 3-Oxo-OPC4-CoA => (+)-7-Isojasmonic acid CoA. (+)-7-Isojasmonic acid CoA + Acetyl-CoA <=> CoA + 3-Oxo-OPC4-CoA (R07899, EC 2.3.1.16). Catalysed by acetyl-CoA acyltransferase 1: 109125386.
Step 15: (+)-7-Isojasmonic acid CoA => (+)-7-Isojasmonic acid. Reaction R07902. No gene is listed for this step.

Further reactions:
(9Z,12Z,15Z)-Octadecatrienoic acid => 9(S)-HPOT. (9Z,12Z,15Z)-Octadecatrienoic acid + Oxygen <=> 9(S)-HPOT (R07864, EC 1.13.11.12). Catalysed by lipoxygenase: 104701360, 104701936, 104710269, 104712857, 104740437, 104750555, 104751101, 104756072, 104772992, 104772994, 104775852, 104780363, 104780364, 104787768, 104788700, 104790766, 104790767.
9(S)-HPOT => 9,10-EOT. 9(S)-HPOT <=> 9,10-EOT + H2O (R07865, EC 4.2.1.92). Catalysed by hydroperoxide dehydratase: 104725217, 104760703, 104771391.
9(S)-HPOT => 3,6-Nonadienal + 9-Oxononanoic acid. 9(S)-HPOT <=> 9-Oxononanoic acid + 3,6-Nonadienal (R07868). Catalysed by hydroperoxide lyase: 104718283, 104720352, 104723616.
(9Z,12Z,15Z)-Octadecatrienoic acid => 2(R)-HPOT. (9Z,12Z,15Z)-Octadecatrienoic acid + Oxygen <=> 2(R)-HPOT (R12775, EC 1.13.11.92). Catalysed by fatty acid alpha-dioxygenase: 104712985, 104722852, 104725352, 104744212, 104751224, 104760846, 104763857, 104767297.
13(S)-HPOT => 3-Hexenal + 12-Oxo-9(Z)-dodecenoic acid. 13(S)-HPOT <=> 12-Oxo-9(Z)-dodecenoic acid + 3-Hexenal (R07870). Catalysed by hydroperoxide lyase: 104718283, 104720352, 104723616.
3-Hexenal => 3-Hexenol. 3-Hexenal + NADH + H+ <=> 3-Hexenol + NAD+ (R10783, EC 1.1.1.1). Catalysed by alcohol dehydrogenase class-P: 104702484, 104706788, 104715866, 104736498, 104741870, 104751610, 104753139, 104757641, 104770943, 104773687, 104777300, 109124865.
3-Hexenol => (3Z)-Hex-3-en-1-yl acetate. Acetyl-CoA + 3-Hexenol <=> (3Z)-Hex-3-en-1-yl acetate + CoA (R09631, EC 2.3.1.195). Catalysed by (Z)-3-hexen-1-ol acetyltransferase: 104767313.
9-Hydroxy-12-oxo-10(E),15(Z)-octadecadienoic acid => 9-Hydroxy-12-oxo-15(Z)-octadecenoic acid. 9-Hydroxy-12-oxo-10(E),15(Z)-octadecadienoic acid + NADPH + H+ <=> 9-Hydroxy-12-oxo-15(Z)-octadecenoic acid + NADP+ (R12141, EC 1.3.1.-). Catalysed by chloroplastic oxoene reductase: 104732421.
(-)-Jasmonic acid => Methyl jasmonate. S-Adenosyl-L-methionine + (-)-Jasmonic acid <=> S-Adenosyl-L-homocysteine + Methyl jasmonate (R05759, EC 2.1.1.141). Catalysed by jasmonate O-methyltransferase: 104749771, 104756307, 104786522.
Phosphatidylcholine => (9Z,12Z,15Z)-Octadecatrienoic acid. Phosphatidylcholine + H2O <=> 1-Acyl-sn-glycero-3-phosphocholine + (9Z,12Z,15Z)-Octadecatrienoic acid (R07859, EC 3.1.1.4). Catalysed by secretory phospholipase A2: 104699368, 104766587, 109124780; TAG lipase / steryl ester hydrolase / phospholipase A2 / LPA acyltransferase: 104708721, 104712383, 104734421, 104768592, 104781618, 104792005.
Phosphatidylcholine => (9Z,12Z,15Z)-Octadecatrienoic acid. Phosphatidylcholine + H2O <=> 2-Acyl-sn-glycero-3-phosphocholine + (9Z,12Z,15Z)-Octadecatrienoic acid (R07860, EC 3.1.1.32). Catalysed by phospholipase A1: 104784853, 104793434; phospholipase A1: 104718332, 104723054, 104731572, 104744424, 104763956, 104785629, 104785723.

Modules complete in this genome:
Jasmonic acid biosynthesis (M00113)
